DTTP biosynthesis in Spirochaeta isovalerica

Class: Pyrimidine metabolism. Proteins placed by automatic annotation (unreviewed entries).

Member: thymidylate synthase (FAD) (EC 2.1.1.148). Genes: thyX (HNR50_004008, A0A841RE24)
  dUMP + (6R)-5,10-methylene-5,6,7,8-tetrahydrofolate + NADPH + H(+) = dTMP + (6S)-5,6,7,8-tetrahydrofolate + NADP(+) [RHEA:29043]
